Target: DMRTB1
Organism: Homo sapiens
Evidence: text mining, prediction, high-throughput screens or automatic expansion of pathway diagrams; not curated as such by hand
Identifier: Q96MA1
Protein name: Doublesex- and mab-3-related transcription factor B1

Text-mined or predicted regulation:
- Transcription factors without a cited paper, each regulates transcription of DMRTB1: CTCF, EGR1, FOXA1, FOXP1, GATA3, SOX2 [PAZAR, DoRothEA confidence D]; PRDM14 [ReMap, DoRothEA confidence D]